Organism: Daucus carota
Source: MapMan bin assignment (PLAZA 5.0)

Genes assigned to this bin (4):
DCAR_009184, DCAR_013264, DCAR_013363, DCAR_020776

MapMan bin: Cellular respiration > glycolysis > cytosolic glycolysis > fructose-bisphosphate aldolase (FBA)
Identifier: 2.1.1.2
Parent bin: Cellular respiration > glycolysis > cytosolic glycolysis
